# Fluorobenzoate degradation - Erythrobacter litoralis DSM 8509
KEGG pathway elq00364
Organism: Erythrobacter litoralis DSM 8509 (Prokaryotes > Bacteria > Alphaproteobacteria > Erythrobacter)
Derived from the reference map by orthology, which does not show that the pathway is active here.
Class: Metabolism > Xenobiotics biodegradation and metabolism

## Reactions
5-Fluoromuconolactone => 2-Maleylacetate. 5-Fluoromuconolactone + H2O <=> 2-Maleylacetate + Hydrofluoric acid (R08120, EC 3.1.1.45). Catalysed by carboxymethylenebutenolidase: Ga0102493_11944.
4-Fluoromuconolactone => 2-Maleylacetate. 4-Fluoromuconolactone + H2O <=> 2-Maleylacetate + Hydrofluoric acid (R08121, EC 3.1.1.45). Catalysed by carboxymethylenebutenolidase: Ga0102493_11944.
